Pathway: Biosynthesis of various plant secondary metabolites - Tahibacter amnicola
KEGG pathway tamn00999
Organism: Tahibacter amnicola (Prokaryotes > Bacteria > other Gammaproteobacteria > Tahibacter)
The steps and any description are KEGG's general ones. This genome's genes are matched to them by orthology.
Class: Metabolism > Biosynthesis of other secondary metabolites

Reactions:
- L-Methionine => S-Adenosyl-L-methionine. Orthophosphate + Diphosphate + S-Adenosyl-L-methionine <=> ATP + L-Methionine + H2O (R00177, EC 2.5.1.6). Catalysed by S-adenosylmethionine synthetase: metK (N4264_06635), N4264_15010.
- 3-Dehydroshikimate => 3,5-Dehydroshikimate. 3-Dehydroshikimate + NADP+ <=> 3,5-Dehydroshikimate + NADPH + H+ (R12885, EC 1.1.1.25). Catalysed by shikimate dehydrogenase: aroE (N4264_02225).
